Ammonia assimilation cycle

Organism: Brassica napus
Source: Plant Reactome R-BNA-1119443; GO: ammonia assimilation cycle (GO:0019676)

Inferred computationally, by protein orthology, from the curated rice pathway; names of forms and residue numbers follow that pathway's proteins.

Parent pathway: Inorganic nutrients metabolism

Steps, following the curated links (steps without a link are placed after those that make their inputs):

1. Formation of L-Gln from L-Glu in plastid
Equation: ATP + L-Glu + NH3 => ADP + L-Gln + Pi
Compartment: plastid stroma
Catalysed by: Homologues of glutamate-ammonia ligase, glutamine synthetase activity (EC 6.3.1.2)
Where:
  L-Glu = L-glutamate(1-)
  L-Gln = L-glutamine zwitterion
  Homologues of glutamate-ammonia ligase = any of GSBRNA2T00140115001, LOC106390791, GSBRNA2T00092908001, GLN2
Leads to: step 2, step 3

2. Conversion of L-Gln to L-Glu catalyzed by NADH-GOGAT
Equation: NADH + H+ + 2OG + L-Gln => NAD+ + L-Glu
Compartment: plastid stroma
Catalysed by: Homologues of glutamate synthase (NADH) [chloroplast stroma], glutamate synthase (NADH) activity (EC 1.4.1.14)
Where:
  2OG = 2-oxoglutarate(2-)
  Homologues of glutamate synthase (NADH) = any of GSBRNA2T00066536001, GSBRNA2T00086695001

3. Conversion of L-Gln to L-Glu catalyzed by Fd-GOGAT
Equation: 2OG + a reduced ferredoxin + L-Gln => an oxidized ferredoxin + L-Glu
Compartment: plastid stroma
Catalysed by: Homologues of glutamate synthase (ferredoxin) [chloroplast stroma], glutamate synthase (ferredoxin) activity (EC 1.4.7.1)
Where:
  Homologues of glutamate synthase (ferredoxin) = any of LOC106372673, LOC125593008

4. Formation of L-Gln from L-Glu in cytosol
Equation: NH3 + ATP + L-Glu => ADP + L-Gln + Pi
Compartment: cytosol
Catalysed by: glutamate-ammonia ligase, glutamine synthetase activity (EC 6.3.1.2)
Where:
  glutamate-ammonia ligase = any of GSBRNA2T00038355001, Homologues of glutamate-ammonia ligase
Leads on, in another pathway, to: L-glutamine+2-oxaloglutarate+ 2 reduced ferredoxins->2 L-glutamate+2 oxidized ferredoxins (in Glutamate biosynthesis V); glutamate synthesis (NADH dependent) plastidic (in Glutamate biosynthesis IV)

Genes (17): GLN2, GSBRNA2T00038355001, GSBRNA2T00066536001, GSBRNA2T00086695001, GSBRNA2T00092908001, GSBRNA2T00101764001, GSBRNA2T00123970001, GSBRNA2T00137462001, GSBRNA2T00140115001, GSBRNA2T00153866001, LOC106347406, LOC106360412, LOC106372673, LOC106390791, LOC106402549, LOC106429263, LOC125593008